Organism: Sorghum bicolor
Source: MapMan bin assignment (PLAZA 5.0)

U1 small nuclear ribonucleoprotein particle (15):
LOC110433979 LOC110436772 LOC8056154 LOC8059758 LOC8067131 LOC8068597 LOC8072437 LOC8073505 LOC8075609 LOC8076009 LOC8078373 LOC8081848 LOC8083888 LOC8084338 LOC8084932

Small nuclear ribonucleoprotein particle (28):
LOC110432231, LOC110435658, LOC8054294, LOC8054304, LOC8057079, LOC8057452, LOC8057539, LOC8057605, LOC8059073, LOC8060728, LOC8061406, LOC8063598, LOC8068027, LOC8068537, LOC8069247, LOC8069963, LOC8070230, LOC8070235, LOC8070527, LOC8071349, LOC8077862, LOC8079403, LOC8080823, LOC8081113, LOC8081444,
LOC8082552, Sobic.003G016900, Sobic.003G123000

U4/U6 small nuclear ribonucleoprotein particle (8):
LOC110434704, LOC8055974, LOC8071740, LOC8076388, LOC8078864, LOC8082648, LOC8085664, Sobic.004G250800

U5 small nuclear ribonucleoprotein particle (7):
- LOC8065086 (110 kDa U5 small nuclear ribonucleoprotein component CLO)
- LOC8065492 (thioredoxin-like protein YLS8)
- LOC8067217 (protein STABILIZED1)
- LOC8069357 (U5 small nuclear ribonucleoprotein 40 kDa protein)
- LOC8070895 (pre-mRNA-processing-splicing factor 8A)
- LOC8075607 (thioredoxin-like protein YLS8)
- Sobic.009G247601

U4/U6 U5 small nuclear ribonucleoprotein particle (4):
LOC110434704 LOC8061556 LOC8065093 LOC8084372

MapMan bin: RNA processing > pre-mRNA splicing > U2-type-intron-specific major spliceosome
Identifier: 16.2.1
Parent bin: RNA processing > pre-mRNA splicing
Child terms with annotated genes: RNA processing > pre-mRNA splicing > U2-type-intron-specific major spliceosome > U1 small nuclear ribonucleoprotein particle (snRNP) (15); RNA processing > pre-mRNA splicing > U2-type-intron-specific major spliceosome > U2 small nuclear ribonucleoprotein particle (snRNP) (28); RNA processing > pre-mRNA splicing > U2-type-intron-specific major spliceosome > U4/U6 small nuclear ribonucleoprotein particle (snRNP) (8); RNA processing > pre-mRNA splicing > U2-type-intron-specific major spliceosome > U5 small nuclear ribonucleoprotein particle (snRNP) (7); RNA processing > pre-mRNA splicing > U2-type-intron-specific major spliceosome > U4/U6 U5 small nuclear ribonucleoprotein particle (snRNP) (4)
